Organism: Enterococcus plantarum. Proteins placed by automatic annotation (unreviewed entries).

Sub-pathway: nicotinate D-ribonucleotide from nicotinate
Step 1 of 1: nicotinate phosphoribosyltransferase (EC 6.3.4.21). Genes: CI088_09360 (A0A2W3YYW9)
  5-phospho-alpha-D-ribose 1-diphosphate + nicotinate + ATP + H2O = nicotinate beta-D-ribonucleotide + ADP + phosphate + diphosphate [RHEA:36163]

Sub-pathway: deamido-NAD(+) from nicotinate D-ribonucleotide
Step 1 of 1: nicotinate-nucleotide adenylyltransferase (EC 2.7.7.18). Genes: nadD (CI088_06990, A0A2W3ZBR2)
  nicotinate beta-D-ribonucleotide + ATP + H(+) = deamido-NAD(+) + diphosphate [RHEA:22860]

Sub-pathway: NAD(+) from deamido-NAD(+) (ammonia route)
Step 1 of 1: NAD(+) synthase (EC 6.3.1.5). Genes: nadE (CI088_09355, A0A2W3Z9D0)
  deamido-NAD(+) + NH4(+) + ATP = AMP + diphosphate + NAD(+) + H(+) [RHEA:21188]

Sub-pathway: quinolinate from L-kynurenine
Step 2 of 3: kynureninase (EC 3.7.1.3). Genes: kynU (CI088_03380, A0A2W4BR79)
  3-hydroxy-L-kynurenine + H2O = 3-hydroxyanthranilate + L-alanine + H(+) [RHEA:25143]
  L-kynurenine + H2O = anthranilate + L-alanine + H(+) [RHEA:16813]

Pathway: NAD(+) biosynthesis (cofactor biosynthesis) in Enterococcus plantarum.
